Organism: Zea mays
Source: MapMan bin assignment (PLAZA 5.0)

Genes assigned to this bin (2):
- LOC103633416 (exportin-T)
- LOC103647839 (exportin-T)

MapMan bin: Protein translocation > nucleus > nucleocytoplasmic transport > cargo receptor activities > export karyopherin (XPO3/XPOT)
Identifier: 23.5.1.2.11
Parent bin: Protein translocation > nucleus > nucleocytoplasmic transport > cargo receptor activities
